D-myo-inositol-5-phosphate metabolism

Organism: Capsella grandiflora
Source: CgrandifloraCyc enzyme list, placed on PMN pathways by enzyme name (computationally predicted pathway/genome database)

Identifier: PWY-6367
Pathway class: Cyclitol Biosynthesis; Phospholipid Biosynthesis
Linked pathways: 1-phosphatidyl-1D-myo-inositol 3,5-bisphosphate -> 3-phosphoinositide biosynthesis; D-myo-inositol (1,4,5)-trisphosphate -> D-myo-inositol (1,4,5)-trisphosphate degradation -> D-myo-inositol (1,3,4)-trisphosphate biosynthesis
Evidence in the reference record: experimental
References: PMID 18774718

Summary (from the reference record of this pathway):
General Background myo-Inositol-containing phospholipids play an important role in the control of cellular functions within eukaryotic cells, being part of the intracellular signal transductions pathways from various regulators, including hormones, neurotransmitters, growth factors, and serum [PMID 164246]. When these regulators interact with their receptors in cell membranes, they induce the hydrolysis of certain phosphoinositides to produce second messenger molecules. phosphatidylinositol 5-phosphate was discovered in 1997 in mammalian fibroblasts as a source for phosphatidylinositol 4,5-bisphosphate [PMID 9367159], and is still considered the least-characterized member of the phosphoinositol family. It is believed to play a role as a regulator of membrane trafficking [PMID 18774718]. The best established pathway for the synthesis of phosphatidylinositol 5-phosphate is the dephosphorylation of 1-phosphatidyl-1D-myo-inositol 3,5-bisphosphate, catalyzed by a number of myotubularin-related phosphatases, such as MTMR3 [PMID 11676921] and MTMR14 [PMID 17008356]. Another source for the compound is the removal of the 4-phosphate group from a 1-phosphatidyl-1D-myo-inositol 4,5-bisphosphate by either of two dedicated phsphatases, encoded by TMEM55A and TMEM55B [PMID 16365287]. It has been shown that phosphatidylinositol 5-phosphate is phosphorylated to a 1-phosphatidyl-1D-myo-inositol 4,5-bisphosphate by phosphatidylinositol-5-phosphate 4-kinase, encoded by PIP4K2A [PMID 9367159]. However, the concentration of phosphatidylinositol 5-phosphate in the cell is very low (about 2% of phosphatidylinositol 4-phosphate), and thus it is unlikely that its main role is as a source of a 1-phosphatidyl-1D-myo-inositol 4,5-bisphosphate biosynthesis. However, the exact role of this compound in the cell is still unknown.

Reaction steps:
1. a 1-phosphatidyl-1D-myo-inositol 4,5-bisphosphate + H2O => a 1-phosphatidyl-1D-myo-inositol 5-phosphate + phosphate (EC 3.1.3.78; RXN-9779)
   no enzyme is linked to this step in the database
   follows step 3
2. 1-phosphatidyl-1D-myo-inositol 3,5-bisphosphate + H2O => a 1-phosphatidyl-1D-myo-inositol 5-phosphate + phosphate (EC 3.1.3.95; RXN-10958)
   enzyme: phosphatidylinositol-3,5-bisphosphate 3-phosphatase, encoded by Cagra.9217s0034, Cagra.0834s0022
3. a 1-phosphatidyl-1D-myo-inositol 5-phosphate + ATP => a 1-phosphatidyl-1D-myo-inositol 4,5-bisphosphate + ADP + H+ (EC 2.7.1.149; 2.7.1.149-RXN)
   no enzyme is linked to this step in the database
   follows step 1
4. a 1-phosphatidyl-1D-myo-inositol 4,5-bisphosphate + H2O => a 1,2-diacyl-sn-glycerol + D-myo-inositol (1,4,5)-trisphosphate + H+ (EC 3.1.4.11; 3.1.4.11-RXN)
   enzyme: 1-phosphatidylinositol-4,5-bisphosphate phosphodiesterase, encoded by Cagra.2991s0038, Cagra.1383s0040, Cagra.0891s0065, Cagra.0891s0062, Cagra.0891s0064, Cagra.2495s0007, Cagra.3501s0128, Cagra.0925s0006, Cagra.4909s0045

Genes (11): Cagra.9217s0034, Cagra.0834s0022, Cagra.2991s0038, Cagra.1383s0040, Cagra.0891s0065, Cagra.0891s0062, Cagra.0891s0064, Cagra.2495s0007, Cagra.3501s0128, Cagra.0925s0006, Cagra.4909s0045
